Organism: Anisakis simplex. Proteins placed by automatic annotation (unreviewed entries).

Member: L-serine-phosphatidylethanolamine phosphatidyltransferase (EC 2.7.8.29). Genes: ASIM_LOCUS15377 (A0A0M3K4S9)
  a 1,2-diacyl-sn-glycero-3-phosphoethanolamine + L-serine = a 1,2-diacyl-sn-glycero-3-phospho-L-serine + ethanolamine [RHEA:27606]

Pathway: phosphatidylserine biosynthesis (phospholipid metabolism) in Anisakis simplex.
